Organism: Schrenkiella parvula
Source: MapMan bin assignment (PLAZA 5.0)

Subgroup 1 (3):
Sp4g13800 Sp6g02270 Sp6g22780

Glycohydrolase (2):
Sp4g14220, Sp2g03830

MapMan bin: Protein modification > ADP-ribosylation
Identifier: 18.5
Parent bin: Protein modification
Child terms with annotated genes: Protein modification > ADP-ribosylation > protein ADP-ribosyltransferase (PARP) (3); Protein modification > ADP-ribosylation > poly(ADP-ribose) glycohydrolase (PARG) (2)
